One subsystem of EMBL GEMs Afifella marina DSM 2698, a genome-scale metabolic model of Afifella marina DSM 2698: 18 reactions and 18 genes.
The model file names no subsystems; reactions are grouped by the subsystem or pathway that their identifiers have in BiGG, VMH, KEGG or MetaCyc, so a group may be only a fragment of its pathway.

1. Acetolactate synthase, EC 2.2.1.6
   H+ + 2 Pyruvate → (S)-2-Acetolactate + CO2  (cytosol)
   Genes: WP_092811098.1 and WP_092811391.1

2. Ketol-acid reductoisomerase (2,3-dihydroxy-3-methylbutanoate), EC 1.1.1.86
   (R)-2,3-Dihydroxy-3-methylbutanoate + Nicotinamide adenine dinucleotide phosphate ⇌ (S)-2-Acetolactate + H+ + Nicotinamide adenine dinucleotide phosphate - reduced  (cytosol)
   Genes: WP_092811117.1

3. Dihydroxy-acid dehydratase (2,3-dihydroxy-3-methylbutanoate), EC 4.2.1.9
   (R)-2,3-Dihydroxy-3-methylbutanoate → 3-Methyl-2-oxobutanoate + H2O  (cytosol)
   Genes: WP_092809901.1 or WP_092810520.1 or WP_092816114.1

4. 2-isopropylmalate synthase, EC 2.3.3.13
   3-Methyl-2-oxobutanoate + Acetyl-CoA + H2O → 3-Carboxy-3-hydroxy-4-methylpentanoate + Coenzyme A + H+  (cytosol)
   Genes: WP_092809814.1 or WP_092811127.1 or WP_092811167.1

5. 2-isopropylmalate hydratase, EC 4.2.1.33
   2-Isopropylmaleate + H2O ⇌ 3-Carboxy-3-hydroxy-4-methylpentanoate  (cytosol)
   Genes: WP_092813520.1 or (WP_092813520.1 and WP_092813532.1)

6. Valine dehydrogenase, EC 1.4.1.23, 1.4.1.9
   H2O + Nicotinamide adenine dinucleotide + L-Valine ⇌ 3-Methyl-2-oxobutanoate + H+ + Nicotinamide adenine dinucleotide - reduced + Ammonium  (cytosol)
   Genes: WP_092813191.1

7. Valine transaminase, EC 2.6.1.6
   2-Oxoglutarate + L-Valine ⇌ 3-Methyl-2-oxobutanoate + L-Glutamate  (cytosol)
   Genes: WP_092809341.1 or WP_092815202.1 or WP_092815818.1

8. Isoleucine transaminase, EC 2.6.1.42
   2-Oxoglutarate + L-Isoleucine ⇌ (S)-3-Methyl-2-oxopentanoate + L-Glutamate  (cytosol)
   Genes: WP_092809341.1 or WP_092815202.1

9. Leucine transaminase, EC 2.6.1.67
   2-Oxoglutarate + L-Leucine ⇌ 4-Methyl-2-oxopentanoate + L-Glutamate  (cytosol)
   Genes: WP_092815818.1

10. Leucine transaminase (irreversible), EC 2.6.1.67
   4-Methyl-2-oxopentanoate + L-Glutamate → 2-Oxoglutarate + L-Leucine  (cytosol)
   Genes: WP_092809341.1 or WP_092815202.1

11. L leucine dehydrogenase, EC 1.4.1.9
   H2O + L-Leucine + Nicotinamide adenine dinucleotide ⇌ 4-Methyl-2-oxopentanoate + H+ + Nicotinamide adenine dinucleotide - reduced + Ammonium  (cytosol)
   Genes: WP_092813191.1

12. 3-isopropylmalate dehydrogenase, EC 1.1.1.85
   3-Carboxy-2-hydroxy-4-methylpentanoate + Nicotinamide adenine dinucleotide → 3-Carboxy-4-methyl-2-oxopentanoate + H+ + Nicotinamide adenine dinucleotide - reduced  (cytosol)
   Genes: WP_092813537.1

13. 2-Oxo-4-methyl-3-carboxypentanoate decarboxylation, EC 1.1.1.85
   3-Carboxy-4-methyl-2-oxopentanoate + H+ → 4-Methyl-2-oxopentanoate + CO2  (cytosol)
   Genes: none (spontaneous)

14. 3-isopropylmalate dehydratase, EC 4.2.1.33
   3-Carboxy-2-hydroxy-4-methylpentanoate ⇌ 2-Isopropylmaleate + H2O  (cytosol)
   Genes: WP_092813520.1 or (WP_092813520.1 and WP_092813532.1)

15. L-threonine deaminase, EC 4.3.1.19
   L-Threonine → 2-Oxobutanoate + Ammonium  (cytosol)
   Genes: WP_092810391.1 or WP_092811227.1

16. 2-aceto-2-hydroxybutanoate synthase, EC 2.2.1.6
   2-Oxobutanoate + H+ + Pyruvate → (S)-2-Aceto-2-hydroxybutanoate + CO2  (cytosol)
   Genes: WP_092811098.1 and WP_092811391.1

17. Ketol-acid reductoisomerase (2-Acetolactate), EC 1.1.1.86
   (S)-2-Aceto-2-hydroxybutanoate + H+ + Nicotinamide adenine dinucleotide phosphate - reduced ⇌ (R)-2,3-Dihydroxy-3-methylpentanoate + Nicotinamide adenine dinucleotide phosphate  (cytosol)
   Genes: WP_092811117.1

18. Dihydroxy-acid dehydratase (2,3-dihydroxy-3-methylpentanoate), EC 4.2.1.9
   (R)-2,3-Dihydroxy-3-methylpentanoate → (S)-3-Methyl-2-oxopentanoate + H2O  (cytosol)
   Genes: WP_092809901.1 or WP_092810520.1 or WP_092816114.1

Subsystem: Valine, leucine, and isoleucine metabolism